Organism: Oecophyllibacter saccharovorans Ha5, genome GCF_006542375.1 (Alphaproteobacteria); 2 of 16 orthologous groups of one pathway present.

- SucA, 2-oxoglutarate dehydrogenase complex, dehydrogenase (E1) component (COG0567; EC 1.2.4.2): E3E11_RS02660 (WP_141451065.1, 984 aa)
  N(6)-[(R)-lipoyl]-L-lysyl-[protein] + 2-oxoglutarate + H(+) = N(6)-[(R)-S(8)-succinyldihydrolipoyl]-L-lysyl-[protein] + CO2
- FumC, Fumarase hydratase, class II (COG0114; EC 4.2.1.2): E3E11_RS06055 (WP_231119040.1, 464 aa)
  (S)-malate = fumarate + H2O
Not found in this genome: GltA (COG0372), AcnA (COG1048), AcnB (COG1049), Icd (COG0538), IcdM (COG2838), LeuB (COG0473), SucD (COG0074), SucC (COG0045), SdhA (COG1053), SdhB/FrdB (COG0479), TtdA (COG1951), FumA (COG1838), Mdh (COG0039), AllD (COG2055)

Pathway or system: TCA cycle.
